One subsystem of EMBL GEMs Litoreibacter albidus DSM 26922, a genome-scale metabolic model of Litoreibacter albidus DSM 26922: 25 reactions and 24 genes.
The model file names no subsystems; reactions are grouped by the subsystem or pathway that their identifiers have in BiGG, VMH, KEGG or MetaCyc, so a group may be only a fragment of its pathway.

reaction | equation | compartment | EC | gene rule | PMID
Calcium / sodium antiporter (1:1) | Calcium [cytosol] + Sodium [periplasm] <=> Sodium [cytosol] + Calcium [periplasm] | several | - | WP_089947640.1 | -
Chloride transport out via proton antiport (2:1) (periplasm) | H+ [cytosol] + 2 Chloride [periplasm] => 2 Chloride [cytosol] + H+ [periplasm] | several | - | WP_089947852.1 | -
Copper transport in via permease (no H+) | Cu2+ [periplasm] => Cu2+ [cytosol] | several | - | - | -
FMNH2-dependent monooxygenase | Reduced FMN + Isethionic acid + O2 => FMN + Glycolaldehyde + H+ + H2O + Sulfite | cytosol | 1.14.14.5 | WP_089947486.1 | -
FMNH2-dependent monooxygenase (methanesulfonate) | Reduced FMN + Methanesulfonate + O2 => Formaldehyde + FMN + H+ + H2O + Sulfite | cytosol | 1.14.14.5 | WP_089947486.1 | -
FMNH2-dependent monooxygenase (ethanesulfonate) | Ethanesulfonate + Reduced FMN + O2 => Acetaldehyde + FMN + H+ + H2O + Sulfite | cytosol | - | WP_089947486.1 | -
FMNH2-dependent monooxygenase (butanesulfonate) | Butanesulfonate + Reduced FMN + O2 => Butanal + FMN + H+ + H2O + Sulfite | cytosol | 1.14.14.5 | WP_089947486.1 | -
FMNH2-dependent monooxygenase (sulfoacetate) | Reduced FMN + O2 + Sulfoacetate => FMN + Glyoxylate + H+ + H2O + Sulfite | cytosol | - | WP_089947486.1 | -
Iron (II) transport via ABC system (periplasm) | ATP [cytosol] + H2O [cytosol] + Fe2+ [periplasm] => ADP [cytosol] + Fe2+ [cytosol] + H+ [cytosol] + Phosphate [cytosol] | several | - | WP_089949052.1 | -
Iron (III) transport via ABC system (periplasm to cytoplasm) | ATP [cytosol] + H2O [cytosol] + Fe3+ [periplasm] => ADP [cytosol] + Fe3+ [cytosol] + H+ [cytosol] + Phosphate [cytosol] | several | 3.6.3.30 | WP_089944327.1 and WP_089946857.1 and WP_089946858.1 | -
Fe-enterobactin transport via ABC system (periplasm) | ATP [cytosol] + H2O [cytosol] + Fe-enterobactin [periplasm] => ADP [cytosol] + Fe-enterobactin [cytosol] + H+ [cytosol] + Phosphate [cytosol] | several | 3.6.3.34 | - | -
Fe-enterobactin reduction (Fe(III)-unloading) | FADH2 + 2 Fe-enterobactin => 2 Enterochelin + FAD + 2 Fe2+ + 2 H+ | cytosol | - | - | -
Enterochelin transport (secretion periplasm) | Enterochelin [periplasm] + H+ [periplasm] => H+ [cytosol] + Enterochelin [extracellular space] | several | - | WP_089943659.1 | -
Manganese Mn2 transport via ABC system periplasm | ATP [cytosol] + H2O [cytosol] + Mn2+ [periplasm] => ADP [cytosol] + H+ [cytosol] + Mn2+ [cytosol] + Phosphate [cytosol] | several | 3.6.3.35 | WP_089946922.1 and WP_089946923.1 and WP_089946924.1 and WP_089946925.1 | -
Molybdate transport via ABC system (periplasm) | ATP [cytosol] + H2O [cytosol] + Molybdate [periplasm] => ADP [cytosol] + H+ [cytosol] + Molybdate [cytosol] + Phosphate [cytosol] | several | 3.6.3.29 | WP_089943471.1 and WP_089945589.1 and WP_089945590.1 | -
Sodium proton antiporter (H:NA is 2) (periplasm) | Sodium [cytosol] + 2 H+ [periplasm] => 2 H+ [cytosol] + Sodium [periplasm] | several | - | WP_089946023.1 | -
Sodium transport out via proton antiport (cytoplasm to periplasm) | Sodium [cytosol] + H+ [periplasm] => H+ [cytosol] + Sodium [periplasm] | several | - | WP_089944033.1 or WP_089947160.1 | -
Ammonia reversible transport (periplasm) | Ammonium [periplasm] <=> Ammonium [cytosol] | several | - | WP_089945350.1 (can also be spontaneous) | -
Salmochelin S4 Fe III transport via ABC system periplasm | ATP [cytosol] + H2O [cytosol] + Salmochelin-S4-Fe-III [periplasm] => ADP [cytosol] + H+ [cytosol] + Phosphate [cytosol] + Salmochelin-S4-Fe-III [cytosol] | several | - | - | -
Salmochelin S4 Fe III reduction Fe III unloading | FADH2 + 2 Salmochelin-S4-Fe-III => FAD + 2 Fe2+ + 2 H+ + 2 Salmochelin-S4 | cytosol | - | - | -
Salmochelin S4 transport secretion periplasm | H+ [periplasm] + Salmochelin-S4 [periplasm] => H+ [cytosol] + Salmochelin-S4 [extracellular space] | several | - | - | -
Sulfate transport via ABC system (periplasm) | ATP [cytosol] + H2O [cytosol] + Sulfate [periplasm] => ADP [cytosol] + H+ [cytosol] + Phosphate [cytosol] + Sulfate [cytosol] | several | 3.6.3.25 | WP_089943471.1 and WP_089945589.1 and WP_089945590.1 | -
Zinc (Zn+2) transport via ABC system (periplasm) | ATP [cytosol] + H2O [cytosol] + Zinc [periplasm] => ADP [cytosol] + H+ [cytosol] + Phosphate [cytosol] + Zinc [cytosol] | several | 3.6.3.5 | WP_089947190.1 and WP_089947191.1 and WP_089947429.1 | -
Potassium transport in via proton symport (periplasm) | H+ [periplasm] + Potassium [periplasm] => H+ [cytosol] + Potassium [cytosol] | several | - | WP_089945335.1 | -
Potassium transport out via proton antiport (periplasm) | Potassium [cytosol] + H+ [periplasm] => H+ [cytosol] + Potassium [periplasm] | several | - | WP_089944033.1 or WP_089944119.1 | -

Genes: WP_089947640.1, WP_089947852.1, WP_089947486.1, WP_089949052.1, WP_089944327.1, WP_089946857.1, WP_089946858.1, WP_089943659.1, WP_089945335.1, WP_089944033.1, WP_089944119.1, WP_089946922.1, WP_089946923.1, WP_089946924.1, WP_089946925.1, WP_089943471.1, WP_089945589.1, WP_089945590.1, WP_089946023.1, WP_089947160.1, WP_089945350.1, WP_089947190.1, WP_089947191.1, WP_089947429.1

Subsystem: Inorganic Ion Transport and Metabolism